Nutrient uptake > nitrogen assimilation > nitrate uptake system > nitrate-CPK-NLP signalling network
Miscanthus sinensis, MapMan bin assignment (PLAZA 5.0)

Identifier: 25.1.2.4
Parent bin: Nutrient uptake > nitrogen assimilation > nitrate uptake system
Child terms with annotated genes: Nutrient uptake > nitrogen assimilation > nitrate uptake system > nitrate-CPK-NLP signalling network > transcription factor (NLP6/7) (2)

Nutrient uptake > nitrogen assimilation > nitrate uptake system > nitrate-CPK-NLP signalling network > transcription factor (NLP6/7) (2):
Misin05G007500 Misin05G001400
